Organism: Setaria viridis
Source: MapMan bin assignment (PLAZA 5.0)

Class-B endo-1,4-beta-glucanase (3):
- LOC117865325 (endoglucanase 11)
- LOC117859314 (endoglucanase 3)
- LOC117841740 (endoglucanase 6)

Class-C endo-1,4-beta-glucanase (3):
LOC117847396 LOC117847873 LOC117855249

MapMan bin: Cell wall organisation > cellulose > cellulose modification
Identifier: 21.1.3
Parent bin: Cell wall organisation > cellulose
Child terms with annotated genes: Cell wall organisation > cellulose > cellulose modification > class-B endo-1,4-beta-glucanase (3); Cell wall organisation > cellulose > cellulose modification > class-C endo-1,4-beta-glucanase (3)
